Path2Models BMID000000141102: beta-Alanine metabolism
Organism: Pelotomaculum thermopropionicum (strain DSM 13744 / JCM 10971 / SI)
5 reactions and 4 genes.
The model assigns no subsystems; reactions are grouped by the KEGG pathway of their KEGG reaction, so a group may be only a fragment of its pathway. Arrows are two-way because the pipeline did not curate directions.

1. S-adenosylmethioninamine:spermidine 3-aminopropyltransferase (MNXR4895_i), EC 2.5.1.16, 2.5.1.22
   H(+) + 5'-S-methyl-5'-thioadenosine + spermine(4+) <=> spermidine(3+) + S-adenosylmethioninaminium  (intracellular)
   Genes: PTH_0945
   KEGG R02869

2. beta-alanine:2-oxoglutarate aminotransferase (MNXR32735_i), EC 2.6.1.19, 2.6.1.55
   3-oxopropanoate + L-glutamate <=> beta-alanine zwitterion + 2-oxoglutarate  (intracellular)
   Genes: PTH_1185
   KEGG R00908

3. (R)-Pantoate:beta-alanine ligase (AMP-forming) (MNXR4088_i), EC 6.3.2.1
   H(+) + diphosphate(3-) + AMP + (R)-pantothenate <=> beta-alanine zwitterion + ATP + (R)-pantoate  (intracellular)
   Genes: PTH_0221
   KEGG R02473

4. L-aspartate 1-carboxy-lyase (beta-alanine-forming) (MNXR855_i), EC 4.1.1.11, 4.1.1.15
   H(+) + L-aspartate(1-) <=> CO(2) + beta-alanine zwitterion  (intracellular)
   Genes: PTH_0222
   KEGG R00489

5. L-Alanine:3-oxopropanoate aminotransferase (MNXR738_i), EC 2.6.1.18
   3-oxopropanoate + L-alanine zwitterion <=> beta-alanine zwitterion + pyruvate  (intracellular)
   Genes: PTH_1185
   KEGG R00907